MapMan bin: Phytohormone action > signalling peptides > CRP (cysteine-rich-peptide) category > RALF/RALFL-peptide activity > RALF/RALFL-precursor polypeptide
Species: Oryza sativa Japonica Group
Database: MapMan bin assignment (MapMan store resource 541)
Identifier: 11.10.2.4.1
Parent bin: Phytohormone action > signalling peptides > CRP (cysteine-rich-peptide) category > RALF/RALFL-peptide activity

Genes assigned to this bin (17):
LOC_Os04g54090, LOC4326019, LOC4352443, LOC_Os12g38370, LOC4350457, LOC_Os07g13310, LOC107278572, LOC107278442, LOC_Os07g13380, LOC107277691, LOC4327069, LOC4326228, LOC_Os07g13440, LOC112937380, LOC4330272, LOC4338064, LOC4326020
